754.3 (emmamglass/PATHGENN): Nitrotoluene degradation
Organism: Pasteurella dagmatis
3 reactions and 3 genes.
The model file names no subsystems; reactions are grouped by the subsystem or pathway that their identifiers have in BiGG, VMH, KEGG or MetaCyc, so a group may be only a fragment of its pathway.
Gene identifiers with a prefix, such as poi:BOP93_21200, appear to be sequence matches in KEGG and can belong to other species.

1. rxn07804 (rxn07804_c), EC 1.-.-.-
   Trinitrotoluene + 2 NADPH + 2 H+ ⇌ 4-Hydroxylamino-2,6-dinitrotoluene + H2O + 2 NADP  (cytosol)
   Genes: poi:BOP93_21200 or fek:C1H87_22195 or oci:FEZ18_14110

2. rxn07807 (rxn07807_c), EC 1.-.-.-
   2 NADH + 2 H+ + Trinitrotoluene ⇌ H2O + 2 NAD + 4-Hydroxylamino-2,6-dinitrotoluene  (cytosol)
   Genes: poi:BOP93_21200 or fek:C1H87_22195 or oci:FEZ18_14110

3. rxn07832 (rxn07832_c), EC 1.-.-.-
   2 NADH + 2 H+ + Trinitrotoluene ⇌ 2-Hydroxylamino-4,6-dinitrotoluene + H2O + 2 NAD  (cytosol)
   Genes: poi:BOP93_21200 or fek:C1H87_22195 or oci:FEZ18_14110